Organism: Theobroma cacao. PlantSEED functional roles with their genes and reactions; genes were assigned by protein similarity to curated Arabidopsis enzymes.

Inorganic pyrophosphatase (EC 3.6.1.1)
  genes: Thecc1EG005017t1, Thecc1EG021993t1, Thecc1EG000347t3, Thecc1EG034590t1, Thecc1EG006370t1
  H2O + PPi => 2 Phosphate + H+
Pyrophosphate-energized proton pump (EC 3.6.1.1)
  genes: Thecc1EG027736t1, Thecc1EG026755t1, Thecc1EG038184t1, Thecc1EG027289t2
  H2O + PPi => 2 Phosphate + H+
UTP--glucose-1-phosphate uridylyltransferase (EC 2.7.7.9)
  genes: Thecc1EG016775t1, Thecc1EG025753t2
  UTP + H+ + Glucose-1-phosphate <=> PPi + UDP-glucose
UDP-glucose 4-epimerase (EC 5.1.3.2)
  genes: Thecc1EG016202t1, Thecc1EG043427t1, Thecc1EG016477t1
  UDP-glucose <=> UDP-galactose
Phosphoglucomutase (EC 5.4.2.2)
  genes: Thecc1EG010981t2, Thecc1EG015041t1
  Glucose-1-phosphate <=> alpha-D-Glucose 6-phosphate
Sucrose synthase (EC 2.4.1.13)
  genes: Thecc1EG037464t1, Thecc1EG037468t1, Thecc1EG013507t1, Thecc1EG021253t1, Thecc1EG017585t2, Thecc1EG004698t1
  UDP-glucose + beta-D-Fructose <=> UDP + H+ + Sucrose

PlantSEED subsystem: UDP-glucose and UDP-galactose biosynthesis.
Class: Carbohydrates